UDP-alpha-D-glucuronate biosynthesis in Podiceps cristatus

Class: Nucleotide-sugar biosynthesis. Proteins placed by automatic annotation (unreviewed entries).

Sub-pathway: UDP-alpha-D-glucuronate from UDP-alpha-D-glucose
Step 1 of 1: UDP-glucose 6-dehydrogenase (EC 1.1.1.22). Genes: N338_09486 (A0A094LD21)
  UDP-alpha-D-glucose + 2 NAD(+) + H2O = UDP-alpha-D-glucuronate + 2 NADH + 3 H(+) [RHEA:23596]
